MapMan bin: Cell wall organisation > cell wall proteins > hydroxyproline-rich glycoprotein activities > arabinogalactan-protein activities > classical arabinogalactan protein
Species: Lactuca sativa
Database: MapMan bin assignment (PLAZA 5.0)
Identifier: 21.4.1.1.1
Parent bin: Cell wall organisation > cell wall proteins > hydroxyproline-rich glycoprotein activities > arabinogalactan-protein activities

Genes assigned to this bin (6):
- Lsat_1_v5_gn_1_3021
- Lsat_1_v5_gn_1_65340
- Lsat_1_v5_gn_2_65780
- Lsat_1_v5_gn_2_98481
- Lsat_1_v5_gn_6_104261
- Lsat_1_v5_gn_6_46020
